Organism: Glycine max
Source: MapMan bin assignment (PLAZA 5.0)

Genes assigned to this bin (2):
- LOC100782786 (vacuolar protein sorting-associated protein 45 homolog)
- LOC100802965 (vacuolar protein sorting-associated protein 45 homolog)

MapMan bin: Vesicle trafficking > post-Golgi trafficking > target membrane fusion > regulation > regulatory protein (VPS45)
Identifier: 22.3.5.2.1
Parent bin: Vesicle trafficking > post-Golgi trafficking > target membrane fusion > regulation
